Organism: Sulfurimicrobium lacus. Proteins placed by automatic annotation (unreviewed entries).

Sub-pathway: 7,8-dihydrofolate from 2-amino-4-hydroxy-6-hydroxymethyl-7,8-dihydropteridine diphosphate and 4-aminobenzoate
Step 2 of 2: tetrahydrofolate synthase (EC 6.3.2.17); dihydrofolate synthase (EC 6.3.2.12). Genes: folC (SKTS_13110, A0A6F8VCE1)
  (6S)-5,6,7,8-tetrahydrofolyl-(gamma-L-Glu)(n) + L-glutamate + ATP = (6S)-5,6,7,8-tetrahydrofolyl-(gamma-L-Glu)(n+1) + ADP + phosphate + H(+) [RHEA:10580]
  7,8-dihydropteroate + L-glutamate + ATP = 7,8-dihydrofolate + ADP + phosphate + H(+) [RHEA:23584]
  10-formyltetrahydrofolyl-(gamma-L-Glu)(n) + L-glutamate + ATP = 10-formyltetrahydrofolyl-(gamma-L-Glu)(n+1) + ADP + phosphate + H(+) [RHEA:51904]
  (6R)-5,10-methylenetetrahydrofolyl-(gamma-L-Glu)(n) + L-glutamate + ATP = (6R)-5,10-methylenetetrahydrofolyl-(gamma-L-Glu)(n+1) + ADP + phosphate + H(+) [RHEA:51912]

Sub-pathway: 5,6,7,8-tetrahydrofolate from 7,8-dihydrofolate
Step 1 of 1: dihydrofolate reductase (EC 1.5.1.3). Genes: folA (SKTS_20180, A0A6F8VDV0)
  (6S)-5,6,7,8-tetrahydrofolate + NADP(+) = 7,8-dihydrofolate + NADPH + H(+) [RHEA:15009]

Not placed at a step:
Other members. Genes: SKTS_15350 (A0A6F8VD33)

Pathway: tetrahydrofolate biosynthesis (cofactor biosynthesis) in Sulfurimicrobium lacus.
